Path2Models BMID000000141261: Amino sugar and nucleotide sugar metabolism
Organism: Drosophila grimshawi
37 reactions and 49 genes.
The model assigns no subsystems; reactions are grouped by the KEGG pathway of their KEGG reaction, so a group may be only a fragment of its pathway. Arrows are two-way because the pipeline did not curate directions.

1. UDP-glucose:NAD+ 6-oxidoreductase (MNXR24865_i), EC 1.1.1.22
   H2O + UDP-D-glucose(2-) + 2 NAD(+) <-> 3 H(+) + 2 NADH(2-) + UDP-alpha-D-glucuronate(3-)  (intracellular)
   Genes: sgl [Dgri_GH16103]

2. NADH:ferricytochrome-b5 oxidoreductase (MNXR14528_i), EC 1.6.2.2
   2 ferrocytochrome b5 + NAD(+) <-> NADH(2-) + 2 ferricytochrome b5  (intracellular)
   Genes: LOC6556903 [Dgri_GH14799]

3. UDP-D-glucuronate carboxy-lyase (UDP-D-xylose-forming) (MNXR5232_i), EC 4.1.1.35
   H(+) + UDP-alpha-D-glucuronate(3-) <-> CO(2) + UDP-alpha-D-xylose  (intracellular)
   Genes: Uxs [Dgri_GH15492]

4. GDP-L-fucose:NADP+ 4-oxidoreductase (3,5-epimerizing) (MNXR2597_i), EC 1.1.1.271
   H(+) + GDP-4-dehydro-6-deoxy-alpha-D-mannose(2-) + NADPH <-> GDP-beta-L-fucose(2-) + NADP(+)  (intracellular)
   Genes: Gmer [Dgri_GH20607]

5. UDP-glucose 4-epimerase (MNXR55998_i), EC 5.1.3.2
   UDP-D-glucose(2-) <-> UDP-alpha-D-galactose  (intracellular)
   Genes: Gale [Dgri_GH15414]

6. UDP-glucose:alpha-D-galactose-1-phosphate uridylyltransferase (MNXR56013_i), EC 2.7.7.12
   alpha-D-galactose 1-phosphate(2-) + UDP-D-glucose(2-) <-> alpha-D-glucose 1-phosphate(2-) + UDP-alpha-D-galactose  (intracellular)
   Genes: Galt [Dgri_GH13576]

7. alpha-D-Glucose 1-phosphate 1,6-phosphomutase (MNXR34277_i), EC 5.4.2.10, 5.4.2.2, 5.4.2.5, 5.4.2.6, 5.4.2.8
   alpha-D-glucose 6-phosphate(2-) <-> alpha-D-glucose 1-phosphate(2-)  (intracellular)
   Genes: Pgm1 [Dgri_GH15036] or LOC6560880 [Dgri_GH21282] or LOC6569105 [Dgri_GH23045]

8. UTP:alpha-D-glucose-1-phosphate uridylyltransferase (MNXR37123_i), EC 2.7.7.9
   H(+) + diphosphate(3-) + UDP-D-glucose(2-) <-> H(+) + UTP (3-) + alpha-D-glucose 1-phosphate(2-)  (intracellular)
   Genes: UGP [Dgri_GH16268]

9. UTP:N-acetyl-alpha-D-glucosamine-1-phosphate uridylyltransferase (MNXR5200_i), EC 2.7.7.23
   H(+) + diphosphate(3-) + UDP-N-acetyl-alpha-D-glucosamine(2-) <-> H(+) + UTP (3-) + N-acetyl-alpha-D-glucosamine 1-phosphate(2-)  (intracellular)
   Genes: mmy [Dgri_GH13251]

10. N-Acetyl-D-glucosamine 1-phosphate 1,6-phosphomutase (MNXR377_i), EC 5.4.2.3
   N-acetyl-D-glucosamine 6-phosphate <-> N-acetyl-alpha-D-glucosamine 1-phosphate(2-)  (intracellular)
   Genes: nst [Dgri_GH16842]

11. UTP:alpha-D-galactose-1-phosphate uridylyltransferase (MNXR55540_i), EC 2.7.7.10
   H(+) + diphosphate(3-) + UDP-alpha-D-galactose <-> H(+) + UTP (3-) + alpha-D-galactose 1-phosphate(2-)  (intracellular)
   Genes: Galt [Dgri_GH13576]

12. ATP:D-galactose 1-phosphotransferase (MNXR32659_i), EC 2.7.1.6
   H(+) + alpha-D-galactose 1-phosphate(2-) + ADP <-> ATP + D-galactopyranose  (intracellular)
   Genes: Galk [Dgri_GH14960]

13. D-Mannitol:NAD+ 2-oxidoreductase (MNXR376_i), EC 2.7.1.59
   H(+) + N-acetyl-D-glucosamine 6-phosphate + ADP <-> N-acetyl-D-glucosamine + ATP  (intracellular)
   Genes: LOC6567396 [Dgri_GH21802]

14. chitobiose N-acetylglucosaminohydrolase (MNXR5635_i), EC 3.2.1.52
   N,N'-diacetylchitobiose + H2O <-> 2 N-acetyl-D-glucosamine  (intracellular)
   Genes: Hexo1 [Dgri_GH15943] or LOC6559494 [Dgri_GH20571] or Hexo2 [Dgri_GH24516]

15. D-Mannitol:NAD+ 2-oxidoreductase (MNXR35573_i), EC 3.2.1.14
   H2O + chitin <-> N-acetyl-D-glucosamine + chitin  (intracellular)
   Genes: Dgri_GH10759 or Cht6 [Dgri_GH11814] or LOC6559606 [Dgri_GH12757] or Dgri_GH14272 or Dgri_GH15677 or Cht2 [Dgri_GH15723] or Cht11 [Dgri_GH17567] or LOC6560457 [Dgri_GH20465] or Dgri_GH20466 or Dgri_GH20529 or Dgri_GH21369

16. [1,4-(N-Acetyl-beta-D-glucosaminyl)]n glycanohydrolase (MNXR35709_i), EC 3.2.1.14
   H2O + chitin <-> N-acetyl-D-glucosaminide + chitin  (intracellular)
   Genes: Dgri_GH10759 or Cht6 [Dgri_GH11814] or LOC6559606 [Dgri_GH12757] or Dgri_GH14272 or Dgri_GH15677 or Cht2 [Dgri_GH15723] or Cht11 [Dgri_GH17567] or LOC6560457 [Dgri_GH20465] or Dgri_GH20466 or Dgri_GH20529 or Dgri_GH21369

17. UDP-N-acetyl-D-glucosamine:chitin 4-beta-N-acetylglucosaminyl-transferase (MNXR59356_i), EC 2.4.1.16
   UDP + chitin <-> UDP-N-acetyl-alpha-D-glucosamine(2-) + chitin  (intracellular)
   Genes: Chs2 [Dgri_GH14435] or kkv [Dgri_GH22622]

18. phosphoenolpyruvate:N-acetyl-D-mannosamine-6-phosphate C-(1-carboxyvinyl)transferase (phosphate-hydrolysing, 2-carboxy-2-oxoethyl-forming) (MNXR54955_i), EC 2.5.1.56, 2.5.1.57
   N-acetyl-D-mannosamine-6-phosphate + H2O + phosphoenolpyruvate <-> N-acetylneuraminate-9-phosphate + phosphate  (intracellular)
   Genes: NANS [Dgri_GH13892]

19. N-Acetylneuraminate 9-phosphate phosphohydrolase (MNXR54956_i), EC 3.1.3.29
   H2O + N-acetylneuraminate-9-phosphate <-> N-acetylneuraminate + phosphate  (intracellular)
   Genes: LOC6565866 [Dgri_GH24136]

20. CTP:N-acetylneuraminate cytidylyltransferase (MNXR1223_i), EC 2.7.7.43
   H(+) + diphosphate(3-) + CMP-N-acetyl-beta-neuraminate <-> N-acetylneuraminate + CTP(3-)  (intracellular)
   Genes: Csas [Dgri_GH14727]

21. phosphoenolpyruvate:N-acetyl-D-mannosamine C-(1-carboxyvinyl)transferase (phosphate-hydrolysing, 2-carboxy-2-oxoethyl-forming) (MNXR59284_i), EC 2.5.1.56, 4.1.3.19
   H2O + N-acetyl-alpha-D-mannosamine + phosphoenolpyruvate <-> N-acetylneuraminate + phosphate  (intracellular)
   Genes: NANS [Dgri_GH13892]

22. CTP:N-glycoloylneuraminate cytidylyltransferase (MNXR15600_i), EC 2.7.7.43
   H(+) + diphosphate(3-) + CMP-N-glycoloyl-beta-neuraminate(2-) <-> N-glycoloylneuraminate + CTP(3-)  (intracellular)
   Genes: Csas [Dgri_GH14727]

23. N-Acetyl-D-glucosamine-6-phosphate amidohydrolase (MNXR542_i), EC 3.5.1.25
   H2O + N-acetyl-D-glucosamine 6-phosphate <-> acetate + 2-ammonio-2-deoxy-D-glucopyranose 6-phosphate(1-)  (intracellular)
   Genes: LOC6565130 [Dgri_GH12083]

24. L-glutamine:D-fructose-6-phosphate isomerase (deaminating) (MNXR37162_i), EC 2.6.1.16
   L-glutamine zwitterion + beta-D-fructofuranose 6-phosphate(2-) <-> 2-ammonio-2-deoxy-D-glucopyranose 6-phosphate(1-) + L-glutamate  (intracellular)
   Genes: Gfat2 [Dgri_GH17445] or LOC6567206 [Dgri_GH20131] or Oscillin [Dgri_GH10296]

25. D-glucosamine-6-phosphate aminohydrolase (ketol isomerizing) (MNXR37125_i), EC 3.5.99.6
   H2O + 2-ammonio-2-deoxy-D-glucopyranose 6-phosphate(1-) <-> NH4(+) + beta-D-fructofuranose 6-phosphate(2-)  (intracellular)
   Genes: Oscillin [Dgri_GH10296] or Gfat2 [Dgri_GH17445] or LOC6567206 [Dgri_GH20131]

26. alpha-D-Glucose 6-phosphate ketol-isomerase (MNXR35757_i), EC 5.3.1.9
   beta-D-fructofuranose 6-phosphate(2-) <-> alpha-D-glucose 6-phosphate(2-)  (intracellular)
   Genes: Pgi [Dgri_GH22686]

27. ATP:alpha-D-glucose 6-phosphotransferase (MNXR14890_i), EC 2.7.1.1, 2.7.1.2
   H(+) + alpha-D-glucose 6-phosphate(2-) + ADP <-> ATP + alpha-D-glucose  (intracellular)
   Genes: Hex-A [Dgri_GH12375] or Hex-t1 [Dgri_GH19418] or Hex-t2 [Dgri_GH19419] or LOC6560456 [Dgri_GH21465] or LOC6556704 [Dgri_GH15105] or G6P [Dgri_GH25128]

28. Polyphosphate:D-glucose 6-phosphotransferase (MNXR14977_i), EC 2.7.1.63
   an oligophosphate + alpha-D-glucose <-> an oligophosphate + alpha-D-glucose 6-phosphate(2-)  (intracellular)
   Genes: Hex-A [Dgri_GH12375] or LOC6556704 [Dgri_GH15105] or Hex-t1 [Dgri_GH19418] or Hex-t2 [Dgri_GH19419] or LOC6560456 [Dgri_GH21465] or G6P [Dgri_GH25128]

29. ATP:D-fructose 6-phosphotransferase (MNXR35952_i), EC 2.7.1.1, 2.7.1.4
   H(+) + ADP + beta-D-fructofuranose 6-phosphate(2-) <-> beta-D-fructofuranose + ATP  (intracellular)
   Genes: Hex-A [Dgri_GH12375] or Hex-t1 [Dgri_GH19418] or Hex-t2 [Dgri_GH19419] or LOC6560456 [Dgri_GH21465]

30. D-mannose-6-phosphate aldose-ketose-isomerase (MNXR35641_i), EC 5.3.1.8
   beta-D-fructofuranose 6-phosphate(2-) <-> D-mannopyranose 6-phosphate(2-)  (intracellular)
   Genes: Mpi [Dgri_GH17406]

31. ATP:D-mannose 6-phosphotransferase (MNXR2949_i), EC 2.7.1.1, 2.7.1.7
   H(+) + D-mannopyranose 6-phosphate(2-) + ADP <-> D-mannopyranose + ATP  (intracellular)
   Genes: Hex-A [Dgri_GH12375] or Hex-t1 [Dgri_GH19418] or Hex-t2 [Dgri_GH19419] or LOC6560456 [Dgri_GH21465]

32. Protein-N(pai)-phosphohistidine:sugar N(pai)-phosphotransferase (MNXR15097_i), EC 2.7.1.69
   2 H(+) + D-mannopyranose 6-phosphate(2-) + Protein histidine <-> D-mannopyranose + Protein N(pi)-phospho-L-histidine  (intracellular)
   Genes: Hex-A [Dgri_GH12375] or Hex-t1 [Dgri_GH19418] or Hex-t2 [Dgri_GH19419] or LOC6560456 [Dgri_GH21465]

33. D-mannose 6-phosphate 1,6-phosphomutase (MNXR4351_i), EC 5.4.2.8
   alpha-D-mannose 1-phosphate(2-) <-> D-mannopyranose 6-phosphate(2-)  (intracellular)
   Genes: Pmm2 [Dgri_GH14714]

34. acetyl-CoA:D-glucosamine-6-phosphate N-acetyltransferase (MNXR375_i), EC 2.3.1.4
   H(+) + CoA + N-acetyl-D-glucosamine 6-phosphate <-> acetyl-CoA(4-) + 2-ammonio-2-deoxy-D-glucopyranose 6-phosphate(1-)  (intracellular)
   Genes: Gnpnat [Dgri_GH14324]

35. ATP:D-glucosamine 6-phosphotransferase (MNXR2948_i), EC 2.7.1.1, 2.7.1.59, 2.7.1.8
   H(+) + 2-ammonio-2-deoxy-D-glucopyranose 6-phosphate(1-) + ADP <-> ATP + 2-ammonio-2-deoxy-D-glucopyranose  (intracellular)
   Genes: Hex-A [Dgri_GH12375] or Hex-t1 [Dgri_GH19418] or Hex-t2 [Dgri_GH19419] or LOC6560456 [Dgri_GH21465]

36. GTP:alpha-D-mannose-1-phosphate guanylyltransferase (MNXR3412_i), EC 2.7.7.13
   H(+) + GTP + alpha-D-mannose 1-phosphate(2-) <-> diphosphate(3-) + GDP-alpha-D-mannose  (intracellular)
   Genes: Gmppa [Dgri_GH22966] or Gmppb [Dgri_GH23007]

37. GDP:D-mannose-1-phosphate guanylyltransferase (MNXR55693_i), EC 2.7.7.22
   H(+) + GDP-alpha-D-mannose + phosphate <-> H(+) + GDP(2-) + alpha-D-mannose 1-phosphate(2-)  (intracellular)
   Genes: Gmppa [Dgri_GH22966] or Gmppb [Dgri_GH23007]

Genes: Pgi, Pgm1, LOC6560880, LOC6569105, Hex-A, Hex-t1, Hex-t2, LOC6560456, LOC6556704, G6P, UGP, sgl, Mpi, Pmm2, Gmer, Gmppa, Gmppb, Gale, Galt, Galk, Gfat2, LOC6567206, Oscillin, Uxs, LOC6567396, nst, mmy, NANS, LOC6565866, Csas, LOC6565130, Gnpnat, LOC6556903, Hexo1, LOC6559494, Hexo2, Dgri_GH10759, Cht6, LOC6559606, Dgri_GH14272, Dgri_GH15677, Cht2, Cht11, LOC6560457, Dgri_GH20466, Dgri_GH20529, Dgri_GH21369, Chs2, kkv